Organism: Anthoceros agrestis
Source: MapMan bin assignment (PLAZA 5.0)

Genes assigned to this bin (2):
- AagrBONN_evm.TU.Sc2ySwM_228.1421
- AagrBONN_evm.TU.Sc2ySwM_340.180

MapMan bin: Photosynthesis > photophosphorylation > photosystem II > assembly > assembly factor (LTO1)
Identifier: 1.1.1.3.18
Parent bin: Photosynthesis > photophosphorylation > photosystem II > assembly
